Lipoprotein biosynthesis (N-acyl transfer) in Micromonospora echinospora

Class: Protein modification. Proteins placed by automatic annotation (unreviewed entries).

Member: apolipoprotein N-acyltransferase (EC 2.3.1.269). Genes: lnt (GA0070618_5243, A0A1C4ZH32)
  N-terminal S-1,2-diacyl-sn-glyceryl-L-cysteinyl-[lipoprotein] + a glycerophospholipid = N-acyl-S-1,2-diacyl-sn-glyceryl-L-cysteinyl-[lipoprotein] + a 2-acyl-sn-glycero-3-phospholipid + H(+) [RHEA:48228]
